A KEGG organism pathway
Organism: Haloarcula hispanica N601 (Prokaryotes > Archaea > Methanobacteriota > Haloarcula)
Genes are placed on KEGG's reference pathway by orthology. The organism may not use every step.

Reaction sequence 1 (genes listed for only part of it):
1. L-Aspartate => 4-Phospho-L-aspartate. ATP + L-Aspartate <=> ADP + 4-Phospho-L-aspartate (R00480, EC 2.7.2.4). Catalysed by aspartate kinase: HISP_15635.
2. 4-Phospho-L-aspartate => L-Aspartate 4-semialdehyde. L-Aspartate 4-semialdehyde + Orthophosphate + NADP+ <=> 4-Phospho-L-aspartate + NADPH + H+ (R02291, EC 1.2.1.11). Catalysed by aspartate-semialdehyde dehydrogenase: HISP_05620.
3. L-Aspartate 4-semialdehyde => (2S,4S)-4-Hydroxy-2,3,4,5-tetrahydrodipicolinate. L-Aspartate 4-semialdehyde + Pyruvate <=> (2S,4S)-4-Hydroxy-2,3,4,5-tetrahydrodipicolinate + H2O (R10147, EC 4.3.3.7). Catalysed by 4-hydroxy-tetrahydrodipicolinate synthase: HISP_04900, HISP_08105.
4. (2S,4S)-4-Hydroxy-2,3,4,5-tetrahydrodipicolinate => 2,3,4,5-Tetrahydrodipicolinate. 2,3,4,5-Tetrahydrodipicolinate + NAD+ + H2O <=> (2S,4S)-4-Hydroxy-2,3,4,5-tetrahydrodipicolinate + NADH + H+ (R04198, EC 1.17.1.8). Catalysed by 4-hydroxy-tetrahydrodipicolinate reductase: HISP_04895. Alternatively: 2,3,4,5-Tetrahydrodipicolinate + NADP+ + H2O <=> (2S,4S)-4-Hydroxy-2,3,4,5-tetrahydrodipicolinate + NADPH + H+ (R04199, EC 1.17.1.8). Catalysed by 4-hydroxy-tetrahydrodipicolinate reductase: HISP_04895.
5. 2,3,4,5-Tetrahydrodipicolinate => N-Succinyl-2-L-amino-6-oxoheptanedioate. Succinyl-CoA + 2,3,4,5-Tetrahydrodipicolinate + H2O <=> CoA + N-Succinyl-2-L-amino-6-oxoheptanedioate (R04365, EC 2.3.1.117). Catalysed by 2,3,4,5-tetrahydropyridine-2,6-dicarboxylate N-succinyltransferase: HISP_04890.
6. N-Succinyl-2-L-amino-6-oxoheptanedioate <=> N-Succinyl-LL-2,6-diaminoheptanedioate. Reaction R04475. No gene is listed for this step.
7. N-Succinyl-LL-2,6-diaminoheptanedioate => LL-2,6-Diaminoheptanedioate. N-Succinyl-LL-2,6-diaminoheptanedioate + H2O <=> Succinate + LL-2,6-Diaminoheptanedioate (R02734, EC 3.5.1.18). Catalysed by succinyl-diaminopimelate desuccinylase: HISP_18510, HISP_04860.
8. LL-2,6-Diaminoheptanedioate <=> meso-2,6-Diaminoheptanedioate. Reaction R02735. No gene is listed for this step.
9. meso-2,6-Diaminoheptanedioate => L-Lysine. meso-2,6-Diaminoheptanedioate <=> L-Lysine + CO2 (R00451, EC 4.1.1.20). Catalysed by diaminopimelate decarboxylase: HISP_04865.

Reaction sequence 2 (genes listed for only part of it):
1. L-2-Aminoadipate => LysW-gamma-L-alpha-aminoadipate. Reaction R09775. No gene is listed for this step.
2. LysW-gamma-L-alpha-aminoadipate => LysW-gamma-L-alpha-aminoadipyl 6-phosphate. LysW-gamma-L-alpha-aminoadipate + ATP <=> LysW-gamma-L-alpha-aminoadipyl 6-phosphate + ADP (R09776, EC 2.7.2.17). Catalysed by [amino group carrier protein]-L-2-aminoadipate/L-glutamate 6-kinase: HISP_15685.
3. LysW-gamma-L-alpha-aminoadipyl 6-phosphate => LysW-gamma-L-alpha-aminoadipate 6-semialdehyde. LysW-gamma-L-alpha-aminoadipyl 6-phosphate + NADPH + H+ <=> LysW-gamma-L-alpha-aminoadipate 6-semialdehyde + NADP+ + Orthophosphate (R09777, EC 1.2.1.103). Catalysed by [amino group carrier protein]-6-phospho-L-2-aminoadipate/5-phospho-L-glutamate reductase: HISP_15690.
4. LysW-gamma-L-alpha-aminoadipate 6-semialdehyde => LysW-gamma-L-lysine. LysW-gamma-L-alpha-aminoadipate 6-semialdehyde + L-Glutamate <=> LysW-gamma-L-lysine + 2-Oxoglutarate (R09778, EC 2.6.1.118). Catalysed by [amino-group carrier protein]-gamma-(L-lysyl/L-ornithyl)-L-glutamate aminotransferase: HISP_15680.
5. LysW-gamma-L-lysine => L-Lysine. LysW-gamma-L-lysine + H2O <=> L-Lysine + alpha-Aminoadipate carrier protein LysW (R09779, EC 3.5.1.130). Catalysed by [amino group carrier protein]-lysine/ornithine hydrolase: HISP_15675.

Further reactions:
* L-Homoserine <=> L-Aspartate 4-semialdehyde. L-Homoserine + NAD+ <=> L-Aspartate 4-semialdehyde + NADH + H+ (R01773, EC 1.1.1.3). Catalysed by homoserine dehydrogenase: HISP_14450.
* L-Homoserine <=> L-Aspartate 4-semialdehyde. L-Homoserine + NADP+ <=> L-Aspartate 4-semialdehyde + NADPH + H+ (R01775, EC 1.1.1.3). Catalysed by homoserine dehydrogenase: HISP_14450.

Compounds on the reference map, across all species:
Acetyl-CoA; 2-Oxoglutarate; L-Lysine; L-Aspartate; L-Homoserine; 2-Oxoadipate; L-Aspartate 4-semialdehyde; N6-(L-1,3-Dicarboxypropyl)-L-lysine; LL-2,6-Diaminoheptanedioate; meso-2,6-Diaminoheptanedioate; L-2-Aminoadipate; (R)-2-Hydroxybutane-1,2,4-tricarboxylate; 4-Phospho-L-aspartate; L-2-Amino-6-oxoheptanedioate; 2,3,4,5-Tetrahydrodipicolinate; (Z)-But-1-ene-1,2,4-tricarboxylate; L-2-Aminoadipate 6-semialdehyde; N6-Acetyl-LL-2,6-diaminoheptanedioate; N-Succinyl-LL-2,6-diaminoheptanedioate; N-Succinyl-2-L-amino-6-oxoheptanedioate; UDP-N-acetylmuramoyl-L-alanyl-gamma-D-glutamyl-meso-2,6-diaminopimelate; UDP-N-acetylmuramoyl-L-alanyl-D-glutamyl-6-carboxy-L-lysyl-D-alanyl-D-alanine; alpha-Aminoadipoyl-S-acyl enzyme; N-Acetyl-L-2-amino-6-oxopimelate; L-2-Aminoadipate adenylate; Homoisocitrate; L-Pyrrolysine; LysW-gamma-L-alpha-aminoadipate; LysW-gamma-L-alpha-aminoadipyl 6-phosphate; LysW-gamma-L-alpha-aminoadipate 6-semialdehyde; LysW-gamma-L-lysine; (2S,4S)-4-Hydroxy-2,3,4,5-tetrahydrodipicolinate; (2R,3R)-3-Methylornithine; (2R,3R)-3-Methylornithinyl-N6-lysine; (2R,3R)-3-Methylglutamyl-5-semialdehyde-N6-lysine

The pathway described above: Lysine biosynthesis - Haloarcula hispanica N601
KEGG pathway hhn00300
Class: Metabolism > Amino acid metabolism

Related pathways:
* Glycolysis / Gluconeogenesis; Citrate cycle (TCA cycle); Alanine, aspartate and glutamate metabolism; Glycine, serine and threonine metabolism; Lysine degradation; Pyruvate metabolism
